# RNA processing > RNA 3'-end processing > snRNA maturation > DSP snRNA processing complex > component DSP2

Organism: Aquilegia oxysepala
Source: MapMan bin assignment (PLAZA 5.0)

Genes assigned to this bin (1):
- Aqoxy1G00344

Identifier: 16.3.2.1.2
Parent bin: RNA processing > RNA 3'-end processing > snRNA maturation > DSP snRNA processing complex
